Organism: Pan troglodytes

Receptors in cell-cell communication lists:
- NECTIN1: listed by ConnectomeDB2025; inferred from the human pair; PMID 30759143
- PVR: listed by ConnectomeDB2025; inferred from the human pair; PMID 17971293

Ligand: CD96